Organism: Triticum turgidum
Source: MapMan bin assignment (PLAZA 5.0)

Genes assigned to this bin (2):
- TRITD4Av1G041030
- TRITD4Bv1G130110

MapMan bin: Vesicle trafficking > post-Golgi trafficking > clathrin coated vesicle (CCV) machinery > TPLATE cargo co-adaptor complex > component TASH3
Identifier: 22.3.1.7.5
Parent bin: Vesicle trafficking > post-Golgi trafficking > clathrin coated vesicle (CCV) machinery > TPLATE cargo co-adaptor complex
